A KEGG organism pathway
Organism: Cellulomonas fimi (Prokaryotes > Bacteria > Actinomycetota > Cellulomonas)
Projected from a reference pathway through KEGG orthologs, so not all of it need apply to this organism.

Reaction sequence 1:
1) beta-D-Glucose 6-phosphate => D-Glucono-1,5-lactone 6-phosphate. beta-D-Glucose 6-phosphate + NADP+ <=> D-Glucono-1,5-lactone 6-phosphate + NADPH + H+ (R02736, EC 1.1.1.363, 1.1.1.49). Catalysed by glucose-6-phosphate 1-dehydrogenase: Celf_1871, Celf_3526. Alternatively: beta-D-Glucose 6-phosphate + NAD+ <=> D-Glucono-1,5-lactone 6-phosphate + NADH + H+ (R10907, EC 1.1.1.363). Catalysed by glucose-6-phosphate 1-dehydrogenase: Celf_1871, Celf_3526.
2) D-Glucono-1,5-lactone 6-phosphate => 6-Phospho-D-gluconate. D-Glucono-1,5-lactone 6-phosphate + H2O <=> 6-Phospho-D-gluconate (R02035, EC 3.1.1.31). Catalysed by 6-phosphogluconolactonase: Celf_1869.
3) 6-Phospho-D-gluconate => D-Ribulose 5-phosphate. 6-Phospho-D-gluconate + NADP+ <=> D-Ribulose 5-phosphate + CO2 + NADPH + H+ (R01528, EC 1.1.1.44). Catalysed by 6-phosphogluconate dehydrogenase: Celf_0003, Celf_2122. Alternatively: 6-Phospho-D-gluconate + NAD+ <=> D-Ribulose 5-phosphate + CO2 + NADH + H+ (R10221, EC 1.1.1.343). Catalysed by 6-phosphogluconate dehydrogenase: Celf_0003, Celf_2122.
4) D-Ribulose 5-phosphate <=> D-Xylulose 5-phosphate (R01529, EC 5.1.3.1). Catalysed by ribulose-phosphate 3-epimerase: Celf_1966.
5) From the product of step 3: D-Ribulose 5-phosphate <=> D-Ribose 5-phosphate. D-Ribose 5-phosphate <=> D-Ribulose 5-phosphate (R01056, EC 5.3.1.6). Catalysed by ribose 5-phosphate isomerase B: Celf_1403.
6) D-Ribose 5-phosphate + D-Xylulose 5-phosphate <=> Sedoheptulose 7-phosphate + D-Glyceraldehyde 3-phosphate. Sedoheptulose 7-phosphate + D-Glyceraldehyde 3-phosphate <=> D-Ribose 5-phosphate + D-Xylulose 5-phosphate (R01641, EC 2.2.1.1). Catalysed by transketolase: Celf_1873.
7) Sedoheptulose 7-phosphate + D-Glyceraldehyde 3-phosphate <=> D-Erythrose 4-phosphate + D-Fructose 6-phosphate (R08575, EC 2.2.1.2). Catalysed by transaldolase: Celf_1872.
8) D-Erythrose 4-phosphate + D-Xylulose 5-phosphate <=> D-Fructose 6-phosphate + D-Glyceraldehyde 3-phosphate. D-Fructose 6-phosphate + D-Glyceraldehyde 3-phosphate <=> D-Erythrose 4-phosphate + D-Xylulose 5-phosphate (R01067, EC 2.2.1.1). Catalysed by transketolase: Celf_1873.
9) D-Fructose 6-phosphate <=> alpha-D-Glucose 6-phosphate. alpha-D-Glucose 6-phosphate <=> D-Fructose 6-phosphate (R13199, EC 5.3.1.9). Catalysed by glucose-6-phosphate isomerase: Celf_1341.
10) alpha-D-Glucose 6-phosphate <=> beta-D-Glucose 6-phosphate (R02739, EC 5.3.1.9). Catalysed by glucose-6-phosphate isomerase: Celf_1341.

Reaction sequence 2 (genes listed for only part of it):
1) D-Ribulose 5-phosphate + Formaldehyde <=> D-arabino-Hex-3-ulose 6-phosphate. Reaction R05338. No gene is listed for this step.
2) D-arabino-Hex-3-ulose 6-phosphate <=> D-Fructose 6-phosphate. Reaction R05339. No gene is listed for this step.
3) D-Fructose 6-phosphate => D-Fructose 1,6-bisphosphate. ATP + D-Fructose 6-phosphate <=> ADP + D-Fructose 1,6-bisphosphate (R00756, EC 2.7.1.11). Catalysed by ATP-dependent phosphofructokinase / diphosphate-dependent phosphofructokinase: Celf_1847, Celf_3566.
4) D-Fructose 1,6-bisphosphate <=> D-Glyceraldehyde 3-phosphate. D-Fructose 1,6-bisphosphate <=> Glycerone phosphate + D-Glyceraldehyde 3-phosphate (R01068, EC 4.1.2.13). Catalysed by fructose-bisphosphate aldolase, class II: Celf_3241.

Further reactions:
* 2-Dehydro-3-deoxy-6-phospho-D-gluconate <=> D-Glyceraldehyde 3-phosphate + Pyruvate (R05605, EC 4.1.2.14). Catalysed by 2-dehydro-3-deoxyphosphogluconate aldolase / (4S)-4-hydroxy-2-oxoglutarate aldolase: Celf_3291.
* D-Ribose 5-phosphate <=> 5-Phospho-alpha-D-ribose 1-diphosphate. ATP + D-Ribose 5-phosphate <=> AMP + 5-Phospho-alpha-D-ribose 1-diphosphate (R01049, EC 2.7.6.1). Catalysed by ribose-phosphate pyrophosphokinase: Celf_3051.
* 2-Dehydro-3-deoxy-D-gluconate => 2-Dehydro-3-deoxy-6-phospho-D-gluconate. ATP + 2-Dehydro-3-deoxy-D-gluconate <=> ADP + 2-Dehydro-3-deoxy-6-phospho-D-gluconate (R01541, EC 2.7.1.45). Catalysed by 2-dehydro-3-deoxygluconokinase: Celf_3290.
* D-Xylulose 5-phosphate => D-Glyceraldehyde 3-phosphate. D-Xylulose 5-phosphate + Orthophosphate <=> Acetyl phosphate + D-Glyceraldehyde 3-phosphate + H2O (R01621, EC 4.1.2.9). Catalysed by xylulose-5-phosphate/fructose-6-phosphate phosphoketolase: Celf_1087.
* D-Fructose 6-phosphate <=> D-Fructose 1,6-bisphosphate. Diphosphate + D-Fructose 6-phosphate <=> Orthophosphate + D-Fructose 1,6-bisphosphate (R00764, EC 2.7.1.90). Catalysed by diphosphate-dependent phosphofructokinase: Celf_2171; ATP-dependent phosphofructokinase / diphosphate-dependent phosphofructokinase: Celf_1847, Celf_3566.
* alpha-D-Glucose 6-phosphate <=> beta-D-Fructose 6-phosphate (R02740, EC 5.3.1.9). Catalysed by glucose-6-phosphate isomerase: Celf_1341.
* D-Gluconic acid => 6-Phospho-D-gluconate. ATP + D-Gluconic acid <=> ADP + 6-Phospho-D-gluconate (R01737, EC 2.7.1.12). Catalysed by gluconokinase: Celf_3618.
* alpha-D-Ribose 1-phosphate <=> D-Ribose 5-phosphate (R01057, EC 5.4.2.2). Catalysed by phosphoglucomutase: Celf_3610.
* 2-Deoxy-D-ribose 5-phosphate <=> D-Glyceraldehyde 3-phosphate. 2-Deoxy-D-ribose 5-phosphate <=> D-Glyceraldehyde 3-phosphate + Acetaldehyde (R01066, EC 4.1.2.4). Catalysed by deoxyribose-phosphate aldolase: Celf_2857.

Name of this pathway: Pentose phosphate pathway - Cellulomonas fimi
KEGG pathway cfi00030
Class: Metabolism > Carbohydrate metabolism

The pentose phosphate pathway is a process of glucose turnover that produces NADPH as reducing equivalents and pentoses as essential parts of nucleotides. There are two different phases in the pathway. One is irreversible oxidative phase in which glucose-6P is converted to ribulose-5P by oxidative decarboxylation, and NADPH is generated. The other is reversible non-oxidative phase in which phosphorylated sugars are interconverted to generate xylulose-5P, ribulose-5P, and ribose-5P. Phosphoribosyl pyrophosphate (PRPP) formed from ribose-5P is an activated compound used in the biosynthesis of histidine and purine/pyrimidine nucleotides. This pathway map also shows the Entner-Doudoroff pathway where 6-P-gluconate is dehydrated and then cleaved into pyruvate and glyceraldehyde-3P.

Modules complete in this genome:
* Glucuronate degradation, glucuronate => pyruvate + glyceraldehyde-3P (M00061)
* Pentose phosphate pathway (Pentose phosphate cycle) (M00004)
* PRPP biosynthesis, ribose-5P => PRPP (M00005)
* Pentose phosphate pathway, oxidative phase, glucose-6P => ribulose-5P (M00006)
* Pentose phosphate pathway, non-oxidative phase, fructose-6P => ribose-5P (M00007)
